Lipoprotein biosynthesis (diacylglyceryl transfer) in Bifidobacterium commune

Class: Protein modification. Proteins placed by automatic annotation (unreviewed entries).

Member: phosphatidylglycerol--prolipoprotein diacylglyceryl transferase (EC 2.5.1.145). Genes: lgt (GA0061077_0424, A0A1C4H2H3)
  L-cysteinyl-[prolipoprotein] + a 1,2-diacyl-sn-glycero-3-phospho-(1'-sn-glycerol) = an S-1,2-diacyl-sn-glyceryl-L-cysteinyl-[prolipoprotein] + sn-glycerol 1-phosphate + H(+) [RHEA:56712]
